Signaling by TGFB family members

Organism: Xenopus tropicalis
Source: Reactome R-XTR-9006936

Inferred computationally, by protein orthology, from the curated human pathway; names of forms and residue numbers follow that pathway's proteins.

Part of: Signaling Pathways
Child pathways:
- Signaling by TGF-beta Receptor Complex
- Signaling by Activin
- Signaling by TGFBR3
- Signaling by BMP

References, PMID: 30184463, 27141051, 21550381, 28552280, 19762341, 19648010, 16636301

Members (sub-pathways included) (89): acvr1b, acvr1c, acvr2a, acvr2b, acvrl1, aph1a, arrb1, arrb2, atp1b4, bambi, bmp10, bmp2, bmpr1a, bmpr1b, bmpr2, ccnk, ccnt2, cdk9, cer1, cgn, chrdl1, e2f4, e2f5, f11r, fgf2, fst, fstl1, fstl3, furin, gdf2, gipc1, hdac1, inha, inhba, inhbb, itga8, itgav, itgb1, itgb3, itgb5, itgb6, itgb8, ltbp1, mapk1, men1, mmp14, mmp16, mtmr4, ncstn, nog, pard3, parp1, pmepa1, ppm1a, psen1, psen2, psenen, rbl1, rhoa, rnf111, rps27a, ski, skil, smad1, smad2, smad4, smad7, smad9, smurf1, smurf2, snw1, sp1, strap, tfdp1, tfdp2, tgfb1, tgfb2, tgfbr1, tgfbr2, tgfbr3, tgif1, tgif2, timp1, timp2, uba52, ubc, usp9x, wwtr1, zfyve16